A KEGG organism pathway
Organism: Culex quinquefasciatus (southern house mosquito) (Eukaryotes > Animals > Insects > Diptera)
The steps and any description are KEGG's general ones. This genome's genes are matched to them by orthology.

Reactions:
- Phenylpyruvate <=> L-Phenylalanine. L-Phenylalanine + 2-Oxoglutarate <=> Phenylpyruvate + L-Glutamate (R00694, EC 2.6.1.1, 2.6.1.5). Catalysed by tyrosine aminotransferase: CpipJ_CPIJ003774; aspartate aminotransferase, cytoplasmic: CpipJ_CPIJ007651; aspartate aminotransferase, mitochondrial: CpipJ_CPIJ006613.
- 3-(4-Hydroxyphenyl)pyruvate <=> L-Tyrosine. L-Tyrosine + 2-Oxoglutarate <=> 3-(4-Hydroxyphenyl)pyruvate + L-Glutamate (R00734, EC 2.6.1.1, 2.6.1.5). Catalysed by tyrosine aminotransferase: CpipJ_CPIJ003774; aspartate aminotransferase, cytoplasmic: CpipJ_CPIJ007651; aspartate aminotransferase, mitochondrial: CpipJ_CPIJ006613.
- L-Phenylalanine => L-Tyrosine. Tetrahydrobiopterin + L-Phenylalanine + Oxygen <=> Dihydrobiopterin + L-Tyrosine + H2O (R01795, EC 1.14.16.1). Catalysed by phenylalanine-4-hydroxylase: CpipJ_CPIJ002148, CpipJ_CPIJ002149.

Compounds on the reference map, across all species:
Phosphoenolpyruvate; L-Tryptophan; L-Phenylalanine; L-Tyrosine; Anthranilate; 5-Phospho-alpha-D-ribose 1-diphosphate; Phenylpyruvate; 3,4-Dihydroxybenzoate; Chorismate; Prephenate; D-Erythrose 4-phosphate; Quinate; D-Fructose 1,6-bisphosphate; L-Aspartate 4-semialdehyde; Indole; Shikimate; 3-Hydroxybenzoate; L-Arogenate; 3-Dehydroquinate; D-Fructose 1-phosphate; 3-(4-Hydroxyphenyl)pyruvate; 5-O-(1-Carboxyvinyl)-3-phosphoshikimate; 1-(2-Carboxyphenylamino)-1-deoxy-D-ribulose 5-phosphate; 3-Dehydroshikimate; Shikimate 3-phosphate; Indoleglycerol phosphate; N-(5-Phospho-D-ribosyl)anthranilate; 2-Dehydro-3-deoxy-D-arabino-heptonate 7-phosphate; 6-Deoxy-5-ketofructose 1-phosphate; 2-Amino-3,7-dideoxy-D-threo-hept-6-ulosonic acid; L-Homophenylalanine; 2-Oxo-4-phenylbutyric acid; 2-Benzylmalic acid; 3-Benzylmalic acid; (4R,5R)-4,5-Dihydroxycyclohexa-1(6),2-diene-1-carboxylate

This pathway is Phenylalanine, tyrosine and tryptophan biosynthesis - Culex quinquefasciatus (southern house mosquito).
KEGG pathway cqu00400
Class: Metabolism > Amino acid metabolism

Related pathways:
- Glycolysis / Gluconeogenesis; Pentose phosphate pathway; Ubiquinone and other terpenoid-quinone biosynthesis; Tyrosine metabolism; Phenylalanine metabolism; Tryptophan metabolism; Folate biosynthesis
